D-ribose degradation in Oceanisphaera arctica

Class: Carbohydrate metabolism. Proteins placed by automatic annotation (unreviewed entries).

Sub-pathway: D-ribose 5-phosphate from beta-D-ribopyranose
Step 1 of 2: D-ribose pyranase (EC 5.4.99.62). Genes: rbsD (UN63_08335, A0A2P5TMB3)
  beta-D-ribopyranose = beta-D-ribofuranose [RHEA:25432]
Step 2 of 2: ribokinase (EC 2.7.1.15). Genes: rbsK (UN63_08315, A0A2P5TM89)
  D-ribose + ATP = D-ribose 5-phosphate + ADP + H(+) [RHEA:13697]
